AGORA2 Streptococcus massiliensis DSM 18628: Purine synthesis
Organism: Streptococcus massiliensis DSM 18628
11 reactions and 10 genes.

1. adenylsuccinate lyase, EC 4.3.2.2
   N6-(1,2-Dicarboxyethyl)-AMP ⇌ AMP + Fumarate  (cytosol)
   Genes: A3I3_RS0104685
   Rhea 16856; KEGG R01083; MetaNetX MNXR95493

2. adenylosuccinate lyase, EC 4.3.2.2
   (S)-2-[5-Amino-1-(5-phospho-D-ribosyl)imidazole-4-carboxamido]succinate ⇌ 5-Amino-1-(5-Phospho-D-ribosyl)imidazole-4-carboxamide + Fumarate  (cytosol)
   Genes: A3I3_RS0104685
   MetaNetX MNXR95494

3. Phosphoribosylaminoimidazolecarboxamide Formyltransferase, EC 2.1.2.3
   10-Formyltetrahydrofolate + 5-Amino-1-(5-Phospho-D-ribosyl)imidazole-4-carboxamide ⇌ 5-Formamido-1-(5-phospho-D-ribosyl)imidazole-4-carboxamide + 5,6,7,8-Tetrahydrofolate  (cytosol)
   Genes: A3I3_RS0103380 and A3I3_RS0103380
   Rhea 22195; KEGG R04560; MetaNetX MNXR95639

4. IMP Cyclohydrolase, EC 2.1.2.3, 3.5.4.10
   Water + IMP ⇌ 5-Formamido-1-(5-phospho-D-ribosyl)imidazole-4-carboxamide  (cytosol)
   Genes: A3I3_RS0103380 and A3I3_RS0103380
   Rhea 18448; KEGG R01127; MetaNetX MNXR100783

5. Glutamine Phosphoribosyldiphosphate Amidotransferase, EC 2.4.2.14
   L-glutamine + Water + 5-Phospho-alpha-D-ribose 1-diphosphate → L-glutamate + Diphosphate + 5-Phospho-beta-D-ribosylamine  (cytosol)
   Genes: A3I3_RS0103360
   Rhea 14908; KEGG R01072; MetaNetX MNXR100287

6. phosphoribosylglycinamide synthetase, EC 6.3.4.13
   ATP + Glycine + 5-Phospho-beta-D-ribosylamine → ADP + N1-(5-Phospho-D-ribosyl)glycinamide + proton + hydrogenphosphate  (cytosol)
   Genes: A3I3_RS0104655
   MetaNetX MNXR69784

7. phosphoribosylglycinamide formyltransferase, irreversible, EC 2.1.2.2
   10-Formyltetrahydrofolate + N1-(5-Phospho-D-ribosyl)glycinamide → N2-Formyl-N1-(5-phospho-D-ribosyl)glycinamide + proton + 5,6,7,8-Tetrahydrofolate  (cytosol)
   Genes: A3I3_RS0103370
   MetaNetX MNXR2551

8. Phosphoribosylformylglycinamidine Synthase, EC 6.3.5.3
   ATP + N2-Formyl-N1-(5-phospho-D-ribosyl)glycinamide + L-glutamine + Water → ADP + 2-(Formamido)-N1-(5-phospho-D-ribosyl)acetamidine + L-glutamate + proton + hydrogenphosphate  (cytosol)
   Genes: A3I3_RS0103355 and A3I3_RS0103355 and unknown gene
   MetaNetX MNXR103165

9. phosphoribosylaminoimidazole synthase, EC 6.3.3.1
   ATP + 2-(Formamido)-N1-(5-phospho-D-ribosyl)acetamidine → ADP + 5-amino-1-(5-phospho-D-ribosyl)imidazole + 2 proton + hydrogenphosphate  (cytosol)
   Genes: A3I3_RS0103365
   MetaNetX MNXR103157

10. Phosphoribosylaminoimidazole carboxylase, EC 4.1.1.21
   5-amino-1-(5-phospho-D-ribosyl)imidazole + ATP + Bicarbonate → 5-amino-1-(5-phospho-D-ribosyl)imidazole-4-carboxylate + ADP + proton + hydrogenphosphate  (cytosol)
   Genes: A3I3_RS0104660 and A3I3_RS0104665
   MetaNetX MNXR79878

11. phosphoribosylaminoimidazolesuccinocarboxamide synthase, EC 6.3.2.6
   5-amino-1-(5-phospho-D-ribosyl)imidazole-4-carboxylate + L-aspartate + ATP → (S)-2-[5-Amino-1-(5-phospho-D-ribosyl)imidazole-4-carboxamido]succinate + ADP + proton + hydrogenphosphate  (cytosol)
   Genes: A3I3_RS0103350
   MetaNetX MNXR103158